IMP biosynthesis via salvage pathway in Rhizopus delemar RA 99-880

Class: Purine metabolism. Proteins placed by automatic annotation (unreviewed entries).

Other members. Genes: RO3G_08585 (I1C600), RO3G_11870 (I1CFC9)
